[NiFe] hydrogenase maturation in Shewanella frigidimarina NCIMB 400

Class: Protein modification. Proteins placed by automatic annotation (unreviewed entries).

Member. Genes: Sfri_2108 (Q081W1)
  C-terminal L-cysteinyl-[HypE protein] + carbamoyl phosphate + ATP + H2O = C-terminal S-carboxamide-L-cysteinyl-[HypE protein] + AMP + phosphate + diphosphate + H(+) [RHEA:55636]
